# RNA biosynthesis > transcriptional regulation > Homeobox  transcription factor superfamily > transcription factor (zf-HD)

Organism: Oropetium thomaeum
Source: MapMan bin assignment (PLAZA 5.0)

Genes assigned to this bin (14):
Ot_Un118_gn40018, Ot_Chr4_g07979, Ot_Chr9_g02230, Ot_Chr6_g20867, Ot_Chr2_g10727, Ot_Chr2_g22089, Ot_Chr9_g02228, Ot_Chr2_g06070, Ot_Chr2_g05637, Ot_Chr9_g20378, Ot_Chr1_g19297, Ot_Chr2_g06069, Ot_Un119_gn40024, Ot_Un117_g25820

Identifier: 15.5.3.12
Parent bin: RNA biosynthesis > transcriptional regulation > Homeobox  transcription factor superfamily
